A KEGG organism pathway
Organism: Campylobacter coli RM1875 (Prokaryotes > Bacteria > Campylobacterota > Campylobacter)
Derived from the reference map by orthology, which does not show that the pathway is active here.

Reaction sequence 1 (genes listed for only part of it)
1) D-Glucose 1-phosphate => dTDP-glucose. dTTP + D-Glucose 1-phosphate <=> Diphosphate + dTDP-glucose (R02328, EC 2.7.7.24). Catalysed by glucose-1-phosphate thymidylyltransferase: YSQ_03235.
2) dTDP-glucose => dTDP-4-oxo-6-deoxy-D-glucose. dTDP-glucose <=> dTDP-4-oxo-6-deoxy-D-glucose + H2O (R06513, EC 4.2.1.46). Catalysed by dTDP-glucose 4,6-dehydratase: YSQ_03240.
3) dTDP-4-oxo-6-deoxy-D-glucose <=> dTDP-4-dehydro-beta-L-rhamnose (R06514, EC 5.1.3.13). Catalysed by dTDP-4-dehydrorhamnose 3,5-epimerase: YSQ_01720.
4) dTDP-4-dehydro-beta-L-rhamnose => dTDP-L-rhamnose. Reaction R02777. No gene is listed for this step.

The pathway described above: Polyketide sugar unit biosynthesis - Campylobacter coli RM1875
KEGG pathway ccf00523
Class: Metabolism > Metabolism of terpenoids and polyketides
